One subsystem of 1796606.3 (emmamglass/ProbioticsAndWomensHealth), a genome-scale metabolic model of Cupriavidus nantongensis: 5 reactions and 9 genes.
The model file names no subsystems; reactions are grouped by the subsystem or pathway that their identifiers have in BiGG, VMH, KEGG or MetaCyc, so a group may be only a fragment of its pathway.
Gene identifiers with a prefix, such as aav:Aave_4019, appear to be sequence matches in KEGG and can belong to other species.

1. rxn07804, EC 1.-.-.-
   Trinitrotoluene + 2 NADPH + 2 H+ <-> 4-Hydroxylamino-2,6-dinitrotoluene + H2O + 2 NADP  (cytosol)
   Genes: aav:Aave_4019 or bbag:E1O_13900 or cti:RALTA_B1284 or bbm:BN115_1566 or pacr:FXN63_02175 or care:LT85_0244 or cox:E0W60_18605

2. rxn07807, EC 1.-.-.-
   2 NADH + 2 H+ + Trinitrotoluene <-> H2O + 2 NAD + 4-Hydroxylamino-2,6-dinitrotoluene  (cytosol)
   Genes: aav:Aave_4019 or bbag:E1O_13900 or cti:RALTA_B1284 or bbm:BN115_1566 or pacr:FXN63_02175 or care:LT85_0244 or cox:E0W60_18605

3. rxn07832, EC 1.-.-.-
   2 NADH + 2 H+ + Trinitrotoluene <-> 2-Hydroxylamino-4,6-dinitrotoluene + H2O + 2 NAD  (cytosol)
   Genes: aav:Aave_4019 or bbag:E1O_13900 or cti:RALTA_B1284 or bbm:BN115_1566 or pacr:FXN63_02175 or care:LT85_0244 or cox:E0W60_18605

4. acetyl-CoA:2,4-diamino-6-nitrotoluene N-acetyltransferase, EC 2.3.1.5
   2,4-Diamino-6-nitrotoluene + Acetyl-CoA -> 4-Acetamido-2-amino-6-nitrotoluene + CoA  (cytosol)
   Genes: myv:G155_01320

5. R09233, EC 1.14.12.-, 1.14.12.24
   2,4-DNT + NADH + O2 + H+ <-> 4-Methyl-5-nitrocatechol + NAD + Nitrite  (cytosol)
   Genes: afa:UZ73_08385

Subsystem: Nitrotoluene degradation